MapMan bin: Cytoskeleton organisation > microtubular network > alpha-beta-Tubulin heterodimer > component beta-Tubulin
Species: Saccharum spontaneum
Database: MapMan bin assignment (PLAZA 5.0)
Identifier: 20.1.1.2
Parent bin: Cytoskeleton organisation > microtubular network > alpha-beta-Tubulin heterodimer

Genes assigned to this bin (14):
- Sspon.01G0000280-1A
- Sspon.01G0000280-2B
- Sspon.01G0000280-3D
- Sspon.01G0045230-1B
- Sspon.01G0045230-1P
- Sspon.01G0045230-2C
- Sspon.01G0045230-3D
- Sspon.03G0016270-1A
- Sspon.03G0016270-4D
- Sspon.04G0017520-1A
- Sspon.04G0017520-2B
- Sspon.07G0007950-2B
- Sspon.08G0018850-2C
- Sspon.08G0025680-1C
